Pathway: DNA replication - Simkania negevensis
KEGG pathway sng03030
Organism: Simkania negevensis (Prokaryotes > Bacteria > Chlamydiota > Simkania)
Derived from the reference map by orthology, which does not show that the pathway is active here.
Class: Genetic Information Processing > Replication and repair

A complex network of interacting proteins and enzymes is required for DNA replication. Generally, DNA replication follows a multistep enzymatic pathway. At the DNA replication fork, a DNA helicase (DnaB or MCM complex) precedes the DNA synthetic machinery and unwinds the duplex parental DNA in cooperation with the SSB or RPA. On the leading strand, replication occurs continuously in a 5 to 3 direction, whereas on the lagging strand, DNA replication occurs discontinuously by synthesis and joining of short Okazaki fragments. In prokaryotes, the leading strand replication apparatus consists of a DNA polymerase (pol III core), a sliding clamp (beta), and a clamp loader (gamma delta complex). The DNA primase (DnaG) is needed to form RNA primers. Normally, during replication of the lagging-strand DNA template, an RNA primer is removed either by an RNase H or by the 5 to 3 exonuclease activity of DNA pol I, and the DNA ligase joins the Okazaki fragments. In eukaryotes, three DNA polymerases (alpha, delta, and epsilon) have been identified. DNA primase forms a permanent complex with DNA polymerase alpha. PCNA and RFC function as a clamp and a clamp loader. FEN 1 and RNase H1 remove the RNA from the Okazaki fragments and DNA ligase I joins the DNA.

## Genes
* SNE_A08080: putative uncharacterized protein [K02342; EC 2.7.7.7]
* SNE_A22090: DNA polymerase III epsilon subunit [K02342; EC 2.7.7.7]
* dnaE (SNE_A21600): DNA polymerase III subunit alpha [K02337; EC 2.7.7.7]
* dnaX (SNE_A05700): DNA polymerase III subunit gamma/tau [K02343; EC 2.7.7.7]
* holB (SNE_A14080): DNA polymerase III subunit delta' [K02341; EC 2.7.7.7]
* SNE_A11020: hypothetical protein [K02340; EC 2.7.7.7]
* SNE_A09140: DNA polymerase III, chi subunit [K02339; EC 2.7.7.7]
* dnaN (SNE_A12610): DNA polymerase III subunit beta [K02338; EC 2.7.7.7]
* dnaC (SNE_A01640): replicative DNA helicase [K02314; EC 5.6.2.3]
* dnaC (SNE_B24960): chlamydia virulence plasmid protein pGP1-D [K02314; EC 5.6.2.3]
* dnaG (SNE_A18220): DNA primase [K02316; EC 2.7.7.101]
* ssb (SNE_A08520): single-stranded DNA-binding protein [K03111]
* rnhB (SNE_A07610): ribonuclease HII [K03470; EC 3.1.26.4]
* rnhC (SNE_A11490): ribonuclease HIII [K03471; EC 3.1.26.4]
* polA (SNE_A22200): DNA polymerase I [K02335; EC 2.7.7.7]
* ligA (SNE_A07200): DNA ligase [K01972; EC 6.5.1.2]
